LPS core biosynthesis in Campylobacter pinnipediorum subsp. caledonicus

Class: Bacterial outer membrane biogenesis. Proteins placed by automatic annotation (unreviewed entries).

Member: lipid IVA 3-deoxy-D-manno-octulosonic acid transferase (EC 2.4.99.12). Genes: kdtA (CPIN18021_0592, A0A1S6U6P5)
  lipid IVA (E. coli) + CMP-3-deoxy-beta-D-manno-octulosonate = alpha-Kdo-(2->6)-lipid IVA (E. coli) + CMP + H(+) [RHEA:28066]
